EMBL GEMs Algoriphagus ornithinivorans DSM 15282: Exchange and demand reactions
Organism: Algoriphagus ornithinivorans DSM 15282
138 reactions.

Boundary reactions, extracellular space, both ways: D-Glucose; H2O; H+; 2-Phosphoglycolate; 3,4-Dihydroxybenzoate; L-Leucine; 3-Methylbutanoic acid; 3-Oxoadipate; L-Alanine; Chloride; 5-Dehydro-D-gluconate; L-Arabinose; 4-Aminobutanoate; Acetoacetate; Acetaldehyde; Acetate; Choline; Phosphate; Ammonium; L-Malate; D-Alanyl-D-alanine; D-Alanine; L-Glutamine; L-Arginine; Cys-Gly; Maltose; Amylose (n=300 repeat units, alpha-1,4-glc); D Arabinose; Fe3+; L-Lysine; Ornithine; L-Aspartate; Potassium; L-Proline; Cellobiose; Methanol; Butanesulfonate; Butyrate (n-C4:0); Calcium; Cellulose (n=4 repeating units); Choline sulfate; Citrate; Magnesium; Mn2+; Co2+; Zinc; Succinate; Formate; Cold adapted KDO(2)-lipid (A); Oxalate; CO2; Cu2+; O2; L-Glutamate; Cytidine; Decanoate (n-C10:0); Deoxycytidine; Celluose (n=500 repeating units, beta-1,4 glc); D-Galacturonate; Ethanolamine; Ethanol; H2; Fe2+; D-Fructose; L-Fucose; Fumarate; Sn-Glycero-3-phosphoethanolamine; D-Galactose; Galactitol; Reduced glutathione; D-Gluconate; D-Glucuronate; Beta-1,3/1,4-glucan (Barley, n=1500, Glc beta1->3,4 Glc); Beta-1,3/1,4-glucan (Barley, n=6, Glc beta1->3,4 Glc); Beta-1,3/1,4-glucan (Barley, n=4, Glc beta1->3,4 Glc); D-Glyceraldehyde; Glycine betaine; Glycogen (n=1500 repeat units) (glc alpha 1,4/6 glc); Glycerol; Oxidized glutathione; Hydrogen peroxide; Guanine; Hydrogen sulfide; Hexanesulfonate; 4-Hydroxyphenylacetate; Hypoxanthine; Isobutyrate; L-Idonate; L-Isoleucine; Myo-Inositol; KDO(2)-lipid IV(A); Lactose; L-alanine-D-glutamate; L-alanine-L-glutamate; KDO(2)-lipid (A); L-Lactate; Laminaribiose; Laminarin (n=30 repeat units, beta -1,3 glc); Melibiose; Molybdate; Undecaprenyl-diphospho-N-acetylmuramoyl-(N-acetylglucosamine)-L-ala-D-glu-meso-2,6-diaminopimeloyl-D-ala-D-ala; Undecaprenyl diphosphate; NMN; Nitrite; Nitrate; Uridine; Oxaloacetate; Undecaprenyl diphosphate galactose-rhamnose-mannose-abequose-acetyl; Octanoate (n-C8:0); Orotate; Phenylacetic acid; Propionate (n-C3:0); Putrescine; Pyridoxine; Pyruvate; Sulfate; Urate; L-Valine; Raffinose; Ribitol; Spermidine; Urea; D-Ribose; Salmochelin-S4-Fe-III; Salmochelin-S4; D-Sorbitol; Sulfur; Thiamin; Thymidine; Undecaprenyl phosphate; Xylan (12 backbone units, 3 glcur side chain); Xylan (4 backbone units, 1 glcur side chain); Xylan (8 backbone units, 2 glcur side chain); D-Xylose.
Boundary reactions, cytosol, leaves the system: 5'-deoxyribose; Bis-molybdopterin guanine dinucleotide; Heme O; Siroheme.